Organism: Salinicoccus kekensis. Proteins placed by automatic annotation (unreviewed entries).

Other members. Genes: efp (SAMN05878391_0515, A0A285UA76)

Pathway: polypeptide chain elongation (protein biosynthesis) in Salinicoccus kekensis.
